A KEGG organism pathway
Organism: Oxynema acuminatum (Prokaryotes > Bacteria > Cyanobacteriota > Oxynema)
Genes are placed on KEGG's reference pathway by orthology. The organism may not use every step.

Reactions:
L-Selenocysteine => L-Alanine + Hydrogen selenide. L-Selenocysteine + Reduced acceptor <=> Hydrogen selenide + L-Alanine + Acceptor (R03599, EC 4.4.1.16). Catalysed by cysteine desulfurase / selenocysteine lyase: Oscil6304_5427.
Selenate => Adenylyl selenate. ATP + Selenate <=> Diphosphate + Adenylyl selenate (R04929, EC 2.7.7.4). Catalysed by sulfate adenylyltransferase: Oscil6304_1674.
Selenohomocysteine => L-Selenomethionine. Selenohomocysteine + 5-Methyltetrahydropteroyltri-L-glutamate <=> L-Selenomethionine + Tetrahydropteroyltri-L-glutamate (R09365, EC 2.1.1.13). Catalysed by 5-methyltetrahydrofolate--homocysteine methyltransferase: Oscil6304_4483.
L-Selenomethionine => Selenomethionyl-tRNA(Met). ATP + L-Selenomethionine + tRNA(Met) <=> AMP + Diphosphate + Selenomethionyl-tRNA(Met) (R04773, EC 6.1.1.10). Catalysed by methionyl-tRNA synthetase: Oscil6304_0265.
Selenite => Hydrogen selenide. Hydrogen selenide + 3 NADP+ + 3 H2O <=> Selenite + 3 NADPH + 5 H+ (R03596, EC 1.8.1.9). Catalysed by thioredoxin reductase (NADPH): Oscil6304_3910.
Methylselenic acid => Methaneselenol. 2 NADPH + 2 H+ + Methylselenic acid <=> 2 NADP+ + 2 H2O + Methaneselenol (R09372, EC 1.8.1.9). Catalysed by thioredoxin reductase (NADPH): Oscil6304_3910.

Name of this pathway: Selenocompound metabolism - Oxynema acuminatum
KEGG pathway oac00450
Class: Metabolism > Metabolism of other amino acids
